Pathway: Steroid degradation - Nocardioides rotundus
KEGG pathway nro00984
Organism: Nocardioides rotundus (Prokaryotes > Bacteria > Actinomycetota > Nocardioides)
Projected from a reference pathway through KEGG orthologs, so not all of it need apply to this organism.
Only part of this genome's gene assignments is listed here.
Class: Metabolism > Xenobiotics biodegradation and metabolism

## Reactions
  Cholesterol => Cholest-4-en-3-one. Cholesterol + Oxygen <=> Cholest-4-en-3-one + Hydrogen peroxide (R01459, EC 1.1.3.6). Catalysed by cholesterol oxidase: K8W59_12850.
  Androsta-1,4-diene-3,17-dione => 9alpha-Hydroxyandrosta-1,4-diene-3,17-dione. Androsta-1,4-diene-3,17-dione + 2 Reduced ferredoxin + 2 H+ + Oxygen <=> 9alpha-Hydroxyandrosta-1,4-diene-3,17-dione + 2 Oxidized ferredoxin + H2O (R09860, EC 1.14.15.30). Catalysed by 3-ketosteroid 9alpha-monooxygenase subunit B: K8W59_09520.
  (25R)-3-Oxocholest-4-en-26-oyl-CoA <=> (25S)-3-Oxocholest-4-en-26-oyl-CoA (R13462, EC 5.1.99.4). Catalysed by alpha-methylacyl-CoA racemase: K8W59_00640.
